A KEGG organism pathway
Organism: Colletotrichum higginsianum (Eukaryotes > Fungi > Ascomycetes > Sordariomycetes)
Projected from a reference pathway through KEGG orthologs, so not all of it need apply to this organism.

Reaction sequence 1 (genes listed for only part of it):
Step 1: (6Z,9Z,12Z,15Z,18Z,21Z)-Tetracosahexaenoyl-CoA => (2E,6Z,9Z,12Z,15Z,18Z,21Z)-Tetracosaheptaenoyl-CoA. (6Z,9Z,12Z,15Z,18Z,21Z)-Tetracosahexaenoyl-CoA + Oxygen <=> (2E,6Z,9Z,12Z,15Z,18Z,21Z)-Tetracosaheptaenoyl-CoA + Hydrogen peroxide (R07934, EC 1.3.3.6). Catalysed by acyl-CoA oxidase: CH63R_11258.
Step 2: (2E,6Z,9Z,12Z,15Z,18Z,21Z)-Tetracosaheptaenoyl-CoA => (3R,6Z,9Z,12Z,15Z,18Z,21Z)-3-Hydroxytetracosahexaenoyl-CoA. Reaction R07935. No gene is listed for this step.
Step 3: (3R,6Z,9Z,12Z,15Z,18Z,21Z)-3-Hydroxytetracosahexaenoyl-CoA => (6Z,9Z,12Z,15Z,18Z,21Z)-3-Oxotetracosahexaenoyl-CoA. Reaction R07936. No gene is listed for this step.
Step 4: (6Z,9Z,12Z,15Z,18Z,21Z)-3-Oxotetracosahexaenoyl-CoA => (4Z,7Z,10Z,13Z,16Z,19Z)-Docosahexaenoyl-CoA. (4Z,7Z,10Z,13Z,16Z,19Z)-Docosahexaenoyl-CoA + Acetyl-CoA <=> CoA + (6Z,9Z,12Z,15Z,18Z,21Z)-3-Oxotetracosahexaenoyl-CoA (R07937, EC 2.3.1.16, 2.3.1.176). Catalysed by acetyl-CoA acyltransferase 1: CH63R_05320, CH63R_14072; sterol carrier protein 2: CH63R_10428.
Step 5: New starting compound: (6Z,9Z,12Z,15Z,18Z)-Tetracosapentaenoyl-CoA => (2E,6Z,9Z,12Z,15Z,18Z)-Tetracosahexaenoyl-CoA. (6Z,9Z,12Z,15Z,18Z)-Tetracosapentaenoyl-CoA + Oxygen <=> (2E,6Z,9Z,12Z,15Z,18Z)-Tetracosahexaenoyl-CoA + Hydrogen peroxide (R07950, EC 1.3.3.6). Catalysed by acyl-CoA oxidase: CH63R_11258.
Step 6: (2E,6Z,9Z,12Z,15Z,18Z)-Tetracosahexaenoyl-CoA => (3R,6Z,9Z,12Z,15Z,18Z)-3-Hydroxytetracosapentaenoyl-CoA. Reaction R07951. No gene is listed for this step.
Step 7: (3R,6Z,9Z,12Z,15Z,18Z)-3-Hydroxytetracosapentaenoyl-CoA => (6Z,9Z,12Z,15Z,18Z)-3-Oxotetracosapentaenoyl-CoA. Reaction R07952. No gene is listed for this step.
Step 8: (6Z,9Z,12Z,15Z,18Z)-3-Oxotetracosapentaenoyl-CoA => (4Z,7Z,10Z,13Z,16Z)-Docosapentaenoyl-CoA. (4Z,7Z,10Z,13Z,16Z)-Docosapentaenoyl-CoA + Acetyl-CoA <=> CoA + (6Z,9Z,12Z,15Z,18Z)-3-Oxotetracosapentaenoyl-CoA (R07953, EC 2.3.1.16, 2.3.1.176). Catalysed by acetyl-CoA acyltransferase 1: CH63R_05320, CH63R_14072; sterol carrier protein 2: CH63R_10428.

Further reactions:
  Palmitoyl-CoA => 3-Oxostearoyl-CoA + CO2 + CoA. Malonyl-CoA + Palmitoyl-CoA <=> 3-Oxostearoyl-CoA + CoA + CO2 (R07758, EC 2.3.1.199). Catalysed by fatty acid elongase 3: CH63R_04116, CH63R_06044.
  3-Oxostearoyl-CoA + NADPH + H+ => NADP+ + 3-Hydroxyoctadecanoyl-CoA. 3-Oxostearoyl-CoA + NADPH + H+ <=> 3-Hydroxyoctadecanoyl-CoA + NADP+ (R07759, EC 1.1.1.330). Catalysed by 17beta-estradiol 17-dehydrogenase / very-long-chain 3-oxoacyl-CoA reductase: CH63R_13892.
  3-Hydroxyoctadecanoyl-CoA => (2E)-Octadecenoyl-CoA. 3-Hydroxyoctadecanoyl-CoA <=> (2E)-Octadecenoyl-CoA + H2O (R07760, EC 4.2.1.134). Catalysed by very-long-chain (3R)-3-hydroxyacyl-CoA dehydratase: CH63R_00275, CH63R_03084.
  NADPH + H+ + (2E)-Octadecenoyl-CoA => Stearoyl-CoA. (2E)-Octadecenoyl-CoA + NADPH + H+ <=> Stearoyl-CoA + NADP+ (R07761, EC 1.3.1.93). Catalysed by very-long-chain enoyl-CoA reductase: CH63R_10413.
  Stearoyl-CoA => Oleoyl-CoA. Stearoyl-CoA + 2 Ferrocytochrome b5 + Oxygen + 2 H+ <=> Oleoyl-CoA + 2 Ferricytochrome b5 + 2 H2O (R02222, EC 1.14.19.1). Catalysed by stearoyl-CoA desaturase (Delta-9 desaturase): CH63R_03565, CH63R_04601.
  Links Oleoyl-CoA and Linoleoyl-CoA. Oleoyl-CoA + 2 Ferrocytochrome b5 + Oxygen + 2 H+ <=> Linoleoyl-CoA + 2 Ferricytochrome b5 + 2 H2O (R11043, EC 1.14.19.6). Catalysed by omega-6 fatty acid desaturase / acyl-lipid omega-6 desaturase (Delta-12 desaturase): CH63R_11053.
  Links Linoleoyl-CoA and (9Z,12Z,15Z)-Octadecatrienoyl-CoA. Linoleoyl-CoA + 2 Ferrocytochrome b5 + Oxygen + 2 H+ <=> (9Z,12Z,15Z)-Octadecatrienoyl-CoA + 2 Ferricytochrome b5 + 2 H2O (R12205, EC 1.14.19.-). Catalysed by bifunctional Delta-12/omega-3 fatty acid desaturase: CH63R_12552.
  Palmitoyl-CoA => Palmitoleoyl-CoA. Palmitoyl-CoA + 2 Ferrocytochrome b5 + Oxygen + 2 H+ <=> Palmitoleoyl-CoA + 2 Ferricytochrome b5 + 2 H2O (R12173, EC 1.14.19.1). Catalysed by stearoyl-CoA desaturase (Delta-9 desaturase): CH63R_03565, CH63R_04601.

Compounds on the reference map, across all species:
Palmitoyl-CoA; Arachidonate; Hexadecanoic acid; Stearoyl-CoA; Oleoyl-CoA; (9Z)-Octadecenoic acid; Oleoyl-[acyl-carrier protein]; Octadecanoic acid; Linoleate; Eicosanoyl-CoA; Linoleoyl-CoA; Arachidonyl-CoA; gamma-Linolenoyl-CoA; Dihomo-gamma-linolenate; 8,11,14-Eicosatrienoyl-CoA; Octadecanoyl-[acyl-carrier protein]; Hexadecanoyl-[acp]; Icosanoic acid; (6Z,9Z,12Z)-Octadecatrienoic acid; (9Z,12Z,15Z)-Octadecatrienoic acid; (5Z,8Z,11Z,14Z,17Z)-Icosapentaenoic acid; (4Z,7Z,10Z,13Z,16Z,19Z)-Docosahexaenoic acid; Docosanoic acid; Erucic acid; Tetracosanoic acid; (15Z)-Tetracosenoic acid; Linoleoyl-[acyl-carrier protein]; alpha-Linolenoyl-ACP; (9Z,12Z,15Z)-Octadecatrienoyl-CoA; (6Z,9Z,12Z,15Z)-Octadecatetraenoyl-CoA; (8Z,11Z,14Z,17Z)-Icosatetraenoyl-CoA; (5Z,8Z,11Z,14Z,17Z)-Icosapentaenoyl-CoA; (7Z,10Z,13Z,16Z,19Z)-Docosapentaenoyl-CoA; (9Z,12Z,15Z,18Z,21Z)-Tetracosapentaenoyl-CoA; (6Z,9Z,12Z,15Z,18Z,21Z)-Tetracosahexaenoyl-CoA; (4Z,7Z,10Z,13Z,16Z,19Z)-Docosahexaenoyl-CoA; (7Z,10Z,13Z,16Z)-Docosatetraenoyl-CoA; (9Z,12Z,15Z,18Z)-Tetracosatetraenoyl-CoA; (6Z,9Z,12Z,15Z,18Z)-Tetracosapentaenoyl-CoA; (4Z,7Z,10Z,13Z,16Z)-Docosapentaenoyl-CoA; (11Z,14Z,17Z)-Icosatrienoyl-CoA; (11Z,14Z)-Icosadienoyl-CoA; (7Z,10Z,13Z,16Z,19Z)-Docosapentaenoic acid; Icosatrienoic acid; Icosadienoic acid; Icosenoic acid; Adrenic acid; Docosanoyl-CoA; Tetracosanoyl-CoA; Icosenoyl-CoA; Docosenoyl-CoA; Tetracosenoyl-CoA; (13Z,16Z)-Docosadienoic acid; (13Z,16Z)-Docosadienoyl-CoA; Ximenoyl-CoA; Palmitoleoyl-CoA; Cerotoyl-CoA; Montanoyl-CoA; (6Z,9Z)-Octadecadienoyl-CoA; (8Z,11Z)-Icosadienoyl-CoA; (5Z,8Z,11Z)-Icosatrienoyl-CoA; (7Z,10Z,13Z)-Docosatrienoyl-CoA; Sapienoyl-CoA; cis-Vaccenoyl-CoA; Paullinoyl-CoA; (11Z,14Z,17Z,20Z,23Z)-Hexacosapentaenoyl-CoA; (13Z,16Z,19Z,22Z,25Z)-Octacosapentaenoyl-CoA; (8Z,11Z,14Z,17Z,20Z,23Z)-Hexacosahexaenoyl-CoA; (10Z,13Z,16Z,19Z,22Z,25Z)-Octacosahexaenoyl-CoA; (11Z,14Z,17Z,20Z)-Hexacosatetraenoyl-CoA; (13Z,16Z,19Z,22Z)-Octacosatetraenoyl-CoA; (8Z,11Z,14Z,17Z,20Z)-Hexacosapentaenoyl-CoA; (10Z,13Z,16Z,19Z,22Z)-Octacosapentaenoyl-CoA; (6Z,9Z)-Hexadecadienoyl-CoA

Name of this pathway: Biosynthesis of unsaturated fatty acids - Colletotrichum higginsianum
KEGG pathway chig01040
Class: Metabolism > Lipid metabolism

Modules complete in this genome:
  Fatty acid elongation in endoplasmic reticulum (M00415)
